Regulon: SapurV1A.0423s0180 targets
Species: Salix purpurea
Database: PlantRegMap
Method: promoter scan with the factor's binding motif, no further support

Genes with the motif in their promoter (1322):
SapurV1A.0164s0310, SapurV1A.0094s0060, SapurV1A.0463s0160, SapurV1A.2502s0020, SapurV1A.1970s0010, SapurV1A.0022s0560, SapurV1A.0297s0130, SapurV1A.0127s0230, SapurV1A.0354s0030, SapurV1A.0014s0180, SapurV1A.0651s0080, SapurV1A.0842s0110, SapurV1A.0029s0430, SapurV1A.0722s0130, SapurV1A.0084s0110, SapurV1A.5166s0010, SapurV1A.0648s0130, SapurV1A.0690s0050, SapurV1A.0061s0610, SapurV1A.0984s0140, SapurV1A.0578s0070, SapurV1A.1729s0050, SapurV1A.0881s0010, SapurV1A.6676s0010, SapurV1A.0013s0480,
SapurV1A.1330s0030, SapurV1A.1260s0020, SapurV1A.0093s0340, SapurV1A.0107s0220, SapurV1A.0147s0500, SapurV1A.0163s0190, SapurV1A.0360s0170, SapurV1A.0510s0200, SapurV1A.2716s0010, SapurV1A.0510s0220, SapurV1A.0263s0110, SapurV1A.0595s0170, SapurV1A.1138s0080, SapurV1A.0136s0460, SapurV1A.7879s0010, SapurV1A.0221s0160, SapurV1A.0398s0280, SapurV1A.0199s0030, SapurV1A.1363s0040, SapurV1A.0205s0300, SapurV1A.0044s0040, SapurV1A.1018s0130, SapurV1A.0018s0320, SapurV1A.0130s0400, SapurV1A.1178s0040,
SapurV1A.0085s0310, SapurV1A.1365s0110, SapurV1A.0024s0880, SapurV1A.0092s0450, SapurV1A.1017s0010, SapurV1A.2062s0030, SapurV1A.0168s0050, SapurV1A.1176s0180, SapurV1A.0009s0150, SapurV1A.1069s0070, SapurV1A.0362s0300, SapurV1A.1374s0030, SapurV1A.0629s0120, SapurV1A.0059s0460, SapurV1A.0154s0130, SapurV1A.0302s0020, SapurV1A.0309s0250, SapurV1A.0351s0200, SapurV1A.2845s0020, SapurV1A.0878s0120, SapurV1A.0710s0060, SapurV1A.2313s0020, SapurV1A.1501s0060, SapurV1A.0018s0150, SapurV1A.0085s0180,
SapurV1A.0070s0030, SapurV1A.1244s0060, SapurV1A.0243s0260, SapurV1A.0188s0540, SapurV1A.0042s0390, SapurV1A.0058s0270, SapurV1A.0607s0160, SapurV1A.0998s0030, SapurV1A.0346s0020, SapurV1A.0131s0330, SapurV1A.0013s1060, SapurV1A.0021s0380, SapurV1A.3584s0010, SapurV1A.0114s0570, SapurV1A.0077s0430, SapurV1A.2144s0020, SapurV1A.0492s0160, SapurV1A.0587s0200, SapurV1A.0618s0180, SapurV1A.0971s0070, SapurV1A.0002s0590, SapurV1A.0162s0310, SapurV1A.1433s0050, SapurV1A.0704s0110, SapurV1A.1464s0060,
SapurV1A.0044s0280, SapurV1A.0332s0130, SapurV1A.1023s0060, SapurV1A.0641s0030, SapurV1A.0248s0350, SapurV1A.2183s0040, SapurV1A.1139s0080, SapurV1A.0960s0090, SapurV1A.0124s0420, SapurV1A.0594s0050, SapurV1A.0094s0500, SapurV1A.0921s0080, SapurV1A.3394s0020, SapurV1A.0036s1190, SapurV1A.0021s0770, SapurV1A.0325s0050, SapurV1A.0667s0040, SapurV1A.0495s0050, SapurV1A.0356s0090, SapurV1A.1326s0040, SapurV1A.0175s0280, SapurV1A.0117s0020, SapurV1A.4021s0020, SapurV1A.0494s0040, SapurV1A.2137s0030,
SapurV1A.0140s0240, SapurV1A.0091s0380, SapurV1A.0186s0340, SapurV1A.0294s0020, SapurV1A.0101s0010, SapurV1A.0311s0060, SapurV1A.3543s0010, SapurV1A.0021s0390, SapurV1A.0028s0460, SapurV1A.0508s0170, SapurV1A.0266s0200, SapurV1A.0031s0510, SapurV1A.0169s0240, SapurV1A.0261s0110, SapurV1A.0010s0360, SapurV1A.1573s0070, SapurV1A.1508s0060, SapurV1A.0243s0150, SapurV1A.0957s0010, SapurV1A.3551s0010, SapurV1A.0165s0170, SapurV1A.0122s0560, SapurV1A.0203s0040, SapurV1A.0236s0520, SapurV1A.0698s0070,
SapurV1A.0174s0060, SapurV1A.0156s0150, SapurV1A.0327s0120, SapurV1A.0317s0060, SapurV1A.0112s0100, SapurV1A.5492s0010, SapurV1A.0059s0360, SapurV1A.0688s0010, SapurV1A.0013s0880, SapurV1A.1044s0050, SapurV1A.1790s0050, SapurV1A.0210s0040, SapurV1A.0114s0580, SapurV1A.0061s0020, SapurV1A.0236s0270, SapurV1A.0023s0820, SapurV1A.0053s0100, SapurV1A.0449s0230, SapurV1A.0047s0550, SapurV1A.0297s0010, SapurV1A.0896s0010, SapurV1A.0153s0160, SapurV1A.1124s0160, SapurV1A.2088s0020, SapurV1A.0081s0140,
SapurV1A.2183s0050, SapurV1A.0339s0020, SapurV1A.0172s0050, SapurV1A.0089s0500, SapurV1A.0128s0360, SapurV1A.0038s0540, SapurV1A.0535s0030, SapurV1A.0796s0040, SapurV1A.0643s0040, SapurV1A.0911s0080, SapurV1A.1373s0040, SapurV1A.0006s1190, SapurV1A.0010s0110, SapurV1A.0718s0010, SapurV1A.2162s0020, SapurV1A.0081s0570, SapurV1A.0228s0180, SapurV1A.0356s0260, SapurV1A.0013s0840, SapurV1A.1190s0030, SapurV1A.0161s0040, SapurV1A.0093s0600, SapurV1A.0708s0160, SapurV1A.4653s0010, SapurV1A.0095s0450,
SapurV1A.0294s0230, SapurV1A.1355s0090, SapurV1A.0493s0270, SapurV1A.0776s0010, SapurV1A.1442s0030, SapurV1A.0320s0100, SapurV1A.0534s0290, SapurV1A.0019s1050, SapurV1A.0237s0140, SapurV1A.0149s0560, SapurV1A.0787s0040, SapurV1A.2754s0020, SapurV1A.0231s0030, SapurV1A.0164s0300, SapurV1A.0909s0120, SapurV1A.0033s0600, SapurV1A.0379s0170, SapurV1A.0060s0460, SapurV1A.0297s0190, SapurV1A.1105s0130, SapurV1A.0596s0060, SapurV1A.2439s0020, SapurV1A.2377s0020, SapurV1A.0047s0060, SapurV1A.1458s0010,
SapurV1A.0367s0140, SapurV1A.1218s0110, SapurV1A.1496s0020, SapurV1A.0330s0220, SapurV1A.0004s0530, SapurV1A.0134s0430, SapurV1A.0520s0090, SapurV1A.0230s0280, SapurV1A.0055s0140, SapurV1A.0017s0710, SapurV1A.2526s0020, SapurV1A.5107s0020, SapurV1A.1162s0060, SapurV1A.0032s0600, SapurV1A.0194s0190, SapurV1A.0378s0210, SapurV1A.1284s0050, SapurV1A.1038s0070, SapurV1A.1005s0030, SapurV1A.0577s0050, SapurV1A.0060s0120, SapurV1A.6877s0010, SapurV1A.0088s0050, SapurV1A.0176s0370, SapurV1A.0363s0210,
SapurV1A.1530s0040, SapurV1A.4668s0010, SapurV1A.1095s0010, SapurV1A.0059s0570, SapurV1A.0281s0070, SapurV1A.0147s0410, SapurV1A.0174s0220, SapurV1A.0576s0060, SapurV1A.0098s0500, SapurV1A.0153s0170, SapurV1A.0050s0390, SapurV1A.0096s0440, SapurV1A.0621s0090, SapurV1A.0015s0580, SapurV1A.0001s0830, SapurV1A.0605s0010, SapurV1A.0074s0160, SapurV1A.0128s0380, SapurV1A.0146s0120, SapurV1A.0043s0140, SapurV1A.0009s0800, SapurV1A.0042s0780, SapurV1A.0208s0370, SapurV1A.1128s0100, SapurV1A.0314s0040,
SapurV1A.0041s0280, SapurV1A.0002s1250, SapurV1A.0173s0180, SapurV1A.0305s0130, SapurV1A.0423s0120, SapurV1A.0587s0160, SapurV1A.1332s0070, SapurV1A.0027s0330, SapurV1A.0495s0020, SapurV1A.0531s0220, SapurV1A.0020s0450, SapurV1A.1551s0050, SapurV1A.0342s0180, SapurV1A.1383s0130, SapurV1A.0209s0140, SapurV1A.1868s0020, SapurV1A.0164s0020, SapurV1A.1043s0020, SapurV1A.0406s0270, SapurV1A.3384s0010, SapurV1A.0070s0050, SapurV1A.1477s0030, SapurV1A.1105s0100, SapurV1A.0537s0070, SapurV1A.0487s0170,
SapurV1A.1167s0070, SapurV1A.0038s0250, SapurV1A.0957s0140, SapurV1A.0730s0150, SapurV1A.0716s0160, SapurV1A.0177s0030, SapurV1A.0020s0050, SapurV1A.0289s0330, SapurV1A.0106s0250, SapurV1A.0110s0290, SapurV1A.0091s0170, SapurV1A.0899s0140, SapurV1A.0169s0030, SapurV1A.0064s0470, SapurV1A.1304s0100, SapurV1A.0041s0860, SapurV1A.0058s0410, SapurV1A.0213s0330, SapurV1A.1360s0120, SapurV1A.4118s0010, SapurV1A.0445s0200, SapurV1A.2740s0010, SapurV1A.0057s0430, SapurV1A.0009s0350, SapurV1A.1213s0060,
SapurV1A.0236s0100, SapurV1A.0166s0400, SapurV1A.0778s0040, SapurV1A.0031s0470, SapurV1A.0262s0280, SapurV1A.0570s0010, SapurV1A.0197s0070, SapurV1A.0155s0040, SapurV1A.0523s0220, SapurV1A.1506s0020, SapurV1A.0165s0140, SapurV1A.0537s0160, SapurV1A.1187s0020, SapurV1A.0465s0010, SapurV1A.1655s0050, SapurV1A.0040s0050, SapurV1A.0032s0700, SapurV1A.0019s0500, SapurV1A.1145s0060, SapurV1A.0254s0210, SapurV1A.0514s0100, SapurV1A.0014s1090, SapurV1A.0029s0060, SapurV1A.0136s0430, SapurV1A.0321s0080,
SapurV1A.0617s0070, SapurV1A.0021s0320, SapurV1A.0105s0330, SapurV1A.0295s0100, SapurV1A.0030s0100, SapurV1A.0314s0070, SapurV1A.0094s0290, SapurV1A.2234s0040, SapurV1A.0506s0140, SapurV1A.0603s0030, SapurV1A.0206s0230, SapurV1A.0188s0030, SapurV1A.0097s0150, SapurV1A.0577s0010, SapurV1A.0025s0080, SapurV1A.0458s0210, SapurV1A.0032s0720, SapurV1A.0020s0360, SapurV1A.0366s0090, SapurV1A.0362s0020, SapurV1A.0586s0120, SapurV1A.0106s0490, SapurV1A.0053s0180, SapurV1A.0348s0350, SapurV1A.0348s0040,
SapurV1A.0158s0390, SapurV1A.1528s0020, SapurV1A.0123s0460, SapurV1A.0057s0580, SapurV1A.0301s0030, SapurV1A.0005s0660, SapurV1A.1111s0050, SapurV1A.0415s0060, SapurV1A.0222s0190, SapurV1A.0185s0010, SapurV1A.0602s0190, SapurV1A.0317s0040, SapurV1A.0330s0140, SapurV1A.0459s0120, SapurV1A.1246s0020, SapurV1A.0798s0050, SapurV1A.0363s0170, SapurV1A.0454s0090, SapurV1A.0273s0030, SapurV1A.0822s0070, SapurV1A.0871s0010, SapurV1A.0193s0150, SapurV1A.0663s0020, SapurV1A.0030s0080, SapurV1A.2443s0020,
SapurV1A.0918s0070, SapurV1A.0774s0070, SapurV1A.0008s0400, SapurV1A.0697s0060, SapurV1A.0182s0090, SapurV1A.0039s0250, SapurV1A.0010s0470, SapurV1A.1820s0050, SapurV1A.0190s0220, SapurV1A.0829s0080, SapurV1A.0004s1050, SapurV1A.0036s0680, SapurV1A.0025s0020, SapurV1A.1149s0050, SapurV1A.0079s0420, SapurV1A.0124s0140, SapurV1A.0001s0770, SapurV1A.0108s0330, SapurV1A.0490s0240, SapurV1A.0394s0050, SapurV1A.0005s1070, SapurV1A.0675s0140, SapurV1A.0617s0060, SapurV1A.0045s0070, SapurV1A.0038s0770,
SapurV1A.0312s0250, SapurV1A.0218s0270, SapurV1A.0009s0950, SapurV1A.0561s0160, SapurV1A.1573s0080, SapurV1A.0064s0370, SapurV1A.1649s0010, SapurV1A.0030s0020, SapurV1A.0180s0040, SapurV1A.0782s0020, SapurV1A.1430s0010, SapurV1A.0463s0140, SapurV1A.0044s0690, SapurV1A.0245s0130, SapurV1A.0721s0040, SapurV1A.0052s0770, SapurV1A.1579s0010, SapurV1A.0133s0420, SapurV1A.1809s0070, SapurV1A.0226s0120, SapurV1A.0442s0200, SapurV1A.0011s0310, SapurV1A.0354s0270, SapurV1A.0035s0550, SapurV1A.0085s0380,
SapurV1A.5854s0010, SapurV1A.0152s0500, SapurV1A.0001s0100, SapurV1A.1286s0030, SapurV1A.0044s0460, SapurV1A.0132s0240, SapurV1A.0206s0120, SapurV1A.0453s0010, SapurV1A.0476s0040, SapurV1A.1347s0030, SapurV1A.0013s0990, SapurV1A.1518s0030, SapurV1A.0894s0010, SapurV1A.1199s0020, SapurV1A.0279s0310, SapurV1A.0117s0220, SapurV1A.0051s0420, SapurV1A.0770s0080, SapurV1A.0356s0130, SapurV1A.0033s0550, SapurV1A.0129s0530, SapurV1A.0046s0280, SapurV1A.0614s0130, SapurV1A.0731s0160, SapurV1A.1013s0010,
SapurV1A.0093s0630, SapurV1A.2253s0020, SapurV1A.0065s0660, SapurV1A.0493s0290, SapurV1A.0174s0200, SapurV1A.0618s0160, SapurV1A.0250s0360, SapurV1A.3019s0010, SapurV1A.0266s0430, SapurV1A.0604s0180, SapurV1A.0344s0260, SapurV1A.0344s0210, SapurV1A.0086s0310, SapurV1A.0351s0180, SapurV1A.0811s0120, SapurV1A.0388s0220, SapurV1A.0913s0100, SapurV1A.0035s0140, SapurV1A.0163s0390, SapurV1A.0040s0570, SapurV1A.0106s0460, SapurV1A.0071s0200, SapurV1A.0524s0030, SapurV1A.0071s0410, SapurV1A.2116s0010,
SapurV1A.0057s0380, SapurV1A.0087s0080, SapurV1A.0970s0080, SapurV1A.2872s0020, SapurV1A.1568s0060, SapurV1A.0131s0040, SapurV1A.0356s0200, SapurV1A.3869s0010, SapurV1A.0223s0190, SapurV1A.0364s0030, SapurV1A.0068s0760, SapurV1A.0023s0780, SapurV1A.0509s0070, SapurV1A.0036s0570, SapurV1A.2611s0010, SapurV1A.4468s0010, SapurV1A.0518s0210, SapurV1A.0176s0350, SapurV1A.0586s0080, SapurV1A.0262s0310, SapurV1A.2841s0020, SapurV1A.3600s0010, SapurV1A.3819s0010, SapurV1A.0286s0170, SapurV1A.0011s0840,
SapurV1A.0959s0030, SapurV1A.0205s0320, SapurV1A.0989s0010, SapurV1A.1331s0020, SapurV1A.0756s0070, SapurV1A.0123s0160, SapurV1A.0226s0140, SapurV1A.0167s0280, SapurV1A.0092s0120, SapurV1A.0250s0260, SapurV1A.0486s0070, SapurV1A.0124s0430, SapurV1A.0960s0100, SapurV1A.0878s0130, SapurV1A.0126s0040, SapurV1A.0660s0040, SapurV1A.0009s0980, SapurV1A.0086s0020, SapurV1A.4388s0020, SapurV1A.2541s0020, SapurV1A.0469s0130, SapurV1A.0105s0340, SapurV1A.0733s0010, SapurV1A.0005s0170, SapurV1A.0808s0100,
SapurV1A.0407s0060, SapurV1A.0126s0350, SapurV1A.0215s0440, SapurV1A.0306s0160, SapurV1A.0377s0140, SapurV1A.5283s0010, SapurV1A.0086s0600, SapurV1A.0043s0030, SapurV1A.3102s0030, SapurV1A.0227s0290, SapurV1A.1114s0070, SapurV1A.0014s0900, SapurV1A.0017s1130, SapurV1A.0649s0140, SapurV1A.0023s0830, SapurV1A.0310s0210, SapurV1A.0398s0170, SapurV1A.0377s0030, SapurV1A.0525s0130, SapurV1A.1224s0010, SapurV1A.0258s0240, SapurV1A.1256s0020, SapurV1A.0059s0120, SapurV1A.1694s0020, SapurV1A.0168s0380,
SapurV1A.0967s0020, SapurV1A.3505s0010, SapurV1A.0272s0220, SapurV1A.0388s0150, SapurV1A.0930s0150, SapurV1A.0374s0320, SapurV1A.0105s0310, SapurV1A.1304s0030, SapurV1A.0261s0280, SapurV1A.1183s0050, SapurV1A.3753s0040, SapurV1A.0079s0470, SapurV1A.0449s0290, SapurV1A.0036s0400, SapurV1A.0114s0260, SapurV1A.0373s0130, SapurV1A.2968s0020, SapurV1A.1240s0100, SapurV1A.5148s0010, SapurV1A.0117s0270, SapurV1A.1837s0020, SapurV1A.0533s0210, SapurV1A.0811s0080, SapurV1A.1207s0010, SapurV1A.0703s0220,
SapurV1A.0136s0060, SapurV1A.2777s0020, SapurV1A.3518s0020, SapurV1A.5012s0010, SapurV1A.0550s0180, SapurV1A.2033s0060, SapurV1A.0233s0340, SapurV1A.0093s0450, SapurV1A.0046s0390, SapurV1A.0647s0100, SapurV1A.0806s0150, SapurV1A.0010s0180, SapurV1A.0420s0320, SapurV1A.1468s0010, SapurV1A.0525s0100, SapurV1A.0003s0120, SapurV1A.0728s0040, SapurV1A.0141s0290, SapurV1A.0352s0110, SapurV1A.0220s0460, SapurV1A.0038s0170, SapurV1A.0976s0130, SapurV1A.1962s0010, SapurV1A.1134s0050, SapurV1A.1442s0020,
SapurV1A.0853s0060, SapurV1A.0952s0080, SapurV1A.0149s0430, SapurV1A.0536s0080, SapurV1A.0015s0770, SapurV1A.0083s0280, SapurV1A.0354s0050, SapurV1A.0414s0010, SapurV1A.0064s0460, SapurV1A.0043s0330, SapurV1A.5612s0010, SapurV1A.1759s0030, SapurV1A.0302s0160, SapurV1A.5545s0010, SapurV1A.2041s0030, SapurV1A.1429s0060, SapurV1A.1151s0120, SapurV1A.1533s0100, SapurV1A.1147s0020, SapurV1A.0703s0070, SapurV1A.0063s0360, SapurV1A.0380s0020, SapurV1A.0017s0310, SapurV1A.0695s0040, SapurV1A.0211s0020,
SapurV1A.0920s0060, SapurV1A.2841s0030, SapurV1A.0925s0130, SapurV1A.0099s0190, SapurV1A.0276s0240, SapurV1A.0851s0010, SapurV1A.0390s0240, SapurV1A.1039s0030, SapurV1A.0517s0090, SapurV1A.0418s0270, SapurV1A.0633s0040, SapurV1A.2031s0010, SapurV1A.0647s0050, SapurV1A.0023s0100, SapurV1A.0089s0410, SapurV1A.0249s0220, SapurV1A.0028s0730, SapurV1A.2376s0020, SapurV1A.1617s0060, SapurV1A.1087s0080, SapurV1A.0056s0220, SapurV1A.0633s0030, SapurV1A.1156s0010, SapurV1A.1226s0040, SapurV1A.0768s0030,
SapurV1A.0063s0500, SapurV1A.0754s0030, SapurV1A.0271s0290, SapurV1A.2707s0010, SapurV1A.2664s0040, SapurV1A.0551s0050, SapurV1A.1355s0040, SapurV1A.0474s0090, SapurV1A.1601s0040, SapurV1A.0557s0290, SapurV1A.0136s0120, SapurV1A.0203s0260, SapurV1A.0653s0020, SapurV1A.0059s0780, SapurV1A.4404s0010, SapurV1A.0426s0040, SapurV1A.0095s0040, SapurV1A.0045s0030, SapurV1A.0102s0210, SapurV1A.0021s0950, SapurV1A.0593s0070, SapurV1A.0728s0230, SapurV1A.0173s0010, SapurV1A.0855s0030, SapurV1A.0090s0100,
SapurV1A.0200s0380, SapurV1A.2144s0010, SapurV1A.0001s1950, SapurV1A.3092s0040, SapurV1A.0513s0030, SapurV1A.1377s0010, SapurV1A.0643s0030, SapurV1A.0192s0230, SapurV1A.0176s0540, SapurV1A.4323s0020, SapurV1A.2016s0020, SapurV1A.0659s0030, SapurV1A.0077s0100, SapurV1A.0272s0060, SapurV1A.0523s0240, SapurV1A.0021s0970, SapurV1A.0014s0210, SapurV1A.2444s0030, SapurV1A.3186s0010, SapurV1A.6501s0010, SapurV1A.0125s0250, SapurV1A.0976s0060, SapurV1A.0400s0170, SapurV1A.0832s0100, SapurV1A.0770s0030,
SapurV1A.1278s0040, SapurV1A.2416s0010, SapurV1A.3081s0020, SapurV1A.0149s0160, SapurV1A.0323s0170, SapurV1A.0001s0280, SapurV1A.0072s0530, SapurV1A.0037s0030, SapurV1A.0578s0150, SapurV1A.0123s0470, SapurV1A.1176s0190, SapurV1A.0348s0220, SapurV1A.3041s0010, SapurV1A.0010s0860, SapurV1A.0507s0020, SapurV1A.0119s0190, SapurV1A.1594s0030, SapurV1A.0104s0320, SapurV1A.0272s0250, SapurV1A.1499s0070, SapurV1A.0009s0880, SapurV1A.0324s0170, SapurV1A.0047s0470, SapurV1A.0225s0350, SapurV1A.0302s0200,
SapurV1A.2968s0010, SapurV1A.0699s0260, SapurV1A.5245s0020, SapurV1A.0494s0120, SapurV1A.0088s0700, SapurV1A.0733s0090, SapurV1A.0166s0380, SapurV1A.2856s0010, SapurV1A.0044s0390, SapurV1A.0361s0140, SapurV1A.1771s0030, SapurV1A.1780s0010, SapurV1A.1404s0030, SapurV1A.2604s0010, SapurV1A.0161s0020, SapurV1A.0921s0030, SapurV1A.2292s0060, SapurV1A.0024s0100, SapurV1A.0208s0350, SapurV1A.0769s0190, SapurV1A.2336s0020, SapurV1A.0036s0300, SapurV1A.1165s0030, SapurV1A.0114s0560, SapurV1A.1156s0150,
SapurV1A.0003s0700, SapurV1A.0550s0280, SapurV1A.0876s0020, SapurV1A.0595s0030, SapurV1A.1327s0070, SapurV1A.0007s0370, SapurV1A.0978s0070, SapurV1A.0165s0120, SapurV1A.2581s0020, SapurV1A.0500s0080, SapurV1A.0077s0410, SapurV1A.0404s0060, SapurV1A.5630s0010, SapurV1A.0637s0230, SapurV1A.0053s0400, SapurV1A.0151s0290, SapurV1A.1417s0050, SapurV1A.2424s0020, SapurV1A.6297s0010, SapurV1A.2831s0010, SapurV1A.1355s0150, SapurV1A.0361s0230, SapurV1A.0039s0710, SapurV1A.0025s0280, SapurV1A.0031s0300,
SapurV1A.0282s0150, SapurV1A.1730s0060, SapurV1A.1142s0040, SapurV1A.1195s0060, SapurV1A.0657s0150, SapurV1A.0055s0360, SapurV1A.0952s0030, SapurV1A.0525s0180, SapurV1A.0039s0590, SapurV1A.0202s0300, SapurV1A.0047s0260, SapurV1A.0773s0090, SapurV1A.0351s0020, SapurV1A.0001s2000, SapurV1A.0770s0130, SapurV1A.0213s0250, SapurV1A.0198s0030, SapurV1A.0341s0110, SapurV1A.0047s0150, SapurV1A.0720s0160, SapurV1A.0080s0290, SapurV1A.1257s0080, SapurV1A.0115s0050, SapurV1A.0209s0090, SapurV1A.2388s0030,
SapurV1A.0451s0250, SapurV1A.0667s0210, SapurV1A.0856s0090, SapurV1A.0012s0750, SapurV1A.0272s0130, SapurV1A.2810s0010, SapurV1A.3852s0010, SapurV1A.1292s0030, SapurV1A.1810s0030, SapurV1A.0323s0180, SapurV1A.0846s0090, SapurV1A.2962s0010, SapurV1A.1164s0110, SapurV1A.0139s0380, SapurV1A.1182s0010, SapurV1A.0577s0040, SapurV1A.0205s0340, SapurV1A.0010s1210, SapurV1A.0120s0430, SapurV1A.0403s0200, SapurV1A.0124s0400, SapurV1A.0261s0220, SapurV1A.0009s0860, SapurV1A.0019s0770, SapurV1A.1026s0010,
SapurV1A.0804s0110, SapurV1A.2030s0010, SapurV1A.0398s0300, SapurV1A.0020s0580, SapurV1A.1165s0040, SapurV1A.0036s1000, SapurV1A.1617s0100, SapurV1A.0308s0180, SapurV1A.0307s0110, SapurV1A.0135s0210, SapurV1A.0647s0150, SapurV1A.0369s0100, SapurV1A.0423s0250, SapurV1A.0261s0100, SapurV1A.3218s0010, SapurV1A.0045s0110, SapurV1A.0020s0720, SapurV1A.0079s0270, SapurV1A.1366s0100, SapurV1A.2187s0040, SapurV1A.0070s0900, SapurV1A.0316s0120, SapurV1A.0036s0890, SapurV1A.0659s0130, SapurV1A.0008s0580,
SapurV1A.0004s0220, SapurV1A.0575s0050, SapurV1A.0948s0150, SapurV1A.0501s0060, SapurV1A.0161s0100, SapurV1A.0134s0390, SapurV1A.0784s0080, SapurV1A.0872s0020, SapurV1A.0304s0210, SapurV1A.1797s0020, SapurV1A.0017s0870, SapurV1A.0229s0170, SapurV1A.2334s0020, SapurV1A.0197s0200, SapurV1A.0205s0330, SapurV1A.0004s0330, SapurV1A.0056s0090, SapurV1A.1022s0010, SapurV1A.0124s0300, SapurV1A.0134s0280, SapurV1A.1051s0030, SapurV1A.0508s0220, SapurV1A.0050s0580, SapurV1A.0204s0090, SapurV1A.0043s0220,
SapurV1A.0076s0590, SapurV1A.0153s0340, SapurV1A.0410s0180, SapurV1A.1034s0040, SapurV1A.0481s0020, SapurV1A.0022s0660, SapurV1A.0016s0700, SapurV1A.0055s0040, SapurV1A.0883s0040, SapurV1A.1070s0030, SapurV1A.1723s0030, SapurV1A.0137s0040, SapurV1A.1545s0070, SapurV1A.1258s0110, SapurV1A.0033s0060, SapurV1A.0320s0130, SapurV1A.0800s0140, SapurV1A.0005s0230, SapurV1A.0550s0010, SapurV1A.2412s0040, SapurV1A.0015s0360, SapurV1A.0566s0020, SapurV1A.0010s0210, SapurV1A.0216s0210, SapurV1A.0576s0080,
SapurV1A.5725s0010, SapurV1A.0557s0280, SapurV1A.0449s0300, SapurV1A.2617s0010, SapurV1A.0070s0180, SapurV1A.1646s0030, SapurV1A.0755s0030, SapurV1A.0619s0160, SapurV1A.0379s0310, SapurV1A.0036s1090, SapurV1A.0087s0160, SapurV1A.1145s0070, SapurV1A.2815s0010, SapurV1A.0001s1670, SapurV1A.2754s0010, SapurV1A.0125s0560, SapurV1A.0263s0100, SapurV1A.0346s0100, SapurV1A.0050s0270, SapurV1A.0596s0100, SapurV1A.0373s0010, SapurV1A.0082s0470, SapurV1A.0074s0120, SapurV1A.0841s0100, SapurV1A.0646s0060,
SapurV1A.0139s0410, SapurV1A.0095s0380, SapurV1A.0733s0100, SapurV1A.1440s0050, SapurV1A.0227s0100, SapurV1A.1368s0040, SapurV1A.3578s0010, SapurV1A.0857s0230, SapurV1A.2621s0020, SapurV1A.0060s0310, SapurV1A.3018s0010, SapurV1A.0681s0050, SapurV1A.0005s0860, SapurV1A.0658s0050, SapurV1A.1296s0050, SapurV1A.0117s0490, SapurV1A.0024s0890, SapurV1A.0174s0210, SapurV1A.0450s0100, SapurV1A.4401s0010, SapurV1A.0227s0010, SapurV1A.0042s0520, SapurV1A.0730s0040, SapurV1A.0332s0140, SapurV1A.0522s0130,
SapurV1A.0662s0190, SapurV1A.0014s0780, SapurV1A.0401s0070, SapurV1A.0243s0460, SapurV1A.0422s0220, SapurV1A.0616s0010, SapurV1A.2176s0020, SapurV1A.0139s0180, SapurV1A.0468s0140, SapurV1A.2407s0010, SapurV1A.0023s0500, SapurV1A.0285s0210, SapurV1A.0022s0040, SapurV1A.0942s0020, SapurV1A.4391s0010, SapurV1A.0950s0010, SapurV1A.6089s0010, SapurV1A.0001s1410, SapurV1A.0219s0090, SapurV1A.3672s0020, SapurV1A.0552s0050, SapurV1A.0052s0250, SapurV1A.1555s0030, SapurV1A.2497s0010, SapurV1A.0890s0080,
SapurV1A.2637s0030, SapurV1A.0564s0020, SapurV1A.1482s0030, SapurV1A.0088s0080, SapurV1A.0007s1040, SapurV1A.0221s0010, SapurV1A.0670s0150, SapurV1A.0117s0030, SapurV1A.0021s0730, SapurV1A.0042s0450, SapurV1A.0805s0130, SapurV1A.0033s0380, SapurV1A.0523s0020, SapurV1A.1917s0050, SapurV1A.0569s0170, SapurV1A.1168s0070, SapurV1A.0056s0520, SapurV1A.0100s0210, SapurV1A.1482s0050, SapurV1A.1149s0010, SapurV1A.2838s0010, SapurV1A.0419s0270, SapurV1A.0001s0990, SapurV1A.0647s0040, SapurV1A.1278s0050,
SapurV1A.0540s0050, SapurV1A.0026s0190, SapurV1A.0251s0100, SapurV1A.0011s0500, SapurV1A.1129s0030, SapurV1A.0354s0240, SapurV1A.0625s0070, SapurV1A.1095s0020, SapurV1A.2325s0030, SapurV1A.0655s0160, SapurV1A.2443s0030, SapurV1A.1007s0040, SapurV1A.0184s0180, SapurV1A.0021s0940, SapurV1A.0261s0260, SapurV1A.0614s0140, SapurV1A.4260s0020, SapurV1A.0155s0280, SapurV1A.0262s0150, SapurV1A.1631s0020, SapurV1A.0502s0210, SapurV1A.1396s0020, SapurV1A.0436s0040, SapurV1A.0277s0170, SapurV1A.0128s0010,
SapurV1A.2773s0020, SapurV1A.0012s0580, SapurV1A.0750s0070, SapurV1A.0140s0070, SapurV1A.0415s0090, SapurV1A.1595s0050, SapurV1A.0451s0260, SapurV1A.1218s0070, SapurV1A.3294s0020, SapurV1A.0407s0210, SapurV1A.0675s0090, SapurV1A.4115s0010, SapurV1A.0459s0100, SapurV1A.1568s0100, SapurV1A.0006s0700, SapurV1A.1822s0030, SapurV1A.0010s0130, SapurV1A.0264s0030, SapurV1A.1133s0040, SapurV1A.0343s0040, SapurV1A.0006s0170, SapurV1A.0124s0320, SapurV1A.0186s0220, SapurV1A.1164s0020, SapurV1A.0519s0130,
SapurV1A.0095s0730, SapurV1A.0077s0510, SapurV1A.0456s0020, SapurV1A.1952s0030, SapurV1A.0532s0140, SapurV1A.0672s0180, SapurV1A.0056s0610, SapurV1A.0058s0010, SapurV1A.0773s0060, SapurV1A.0655s0080, SapurV1A.1668s0010, SapurV1A.0933s0120, SapurV1A.3163s0020, SapurV1A.0111s0040, SapurV1A.0494s0160, SapurV1A.0171s0410, SapurV1A.0854s0060, SapurV1A.0210s0130, SapurV1A.2094s0010, SapurV1A.0316s0020, SapurV1A.0034s0250, SapurV1A.1129s0040, SapurV1A.0071s0340, SapurV1A.0387s0170, SapurV1A.3355s0010,
SapurV1A.0163s0370, SapurV1A.0658s0030, SapurV1A.0059s0620, SapurV1A.2748s0010, SapurV1A.0023s0200, SapurV1A.0096s0300, SapurV1A.2367s0010, SapurV1A.0451s0150, SapurV1A.0009s1050, SapurV1A.0041s0050, SapurV1A.0021s0670, SapurV1A.1196s0070, SapurV1A.0104s0340, SapurV1A.0013s0820, SapurV1A.0113s0210, SapurV1A.0508s0160, SapurV1A.0537s0090, SapurV1A.0784s0030, SapurV1A.0068s0770, SapurV1A.0607s0220, SapurV1A.0048s0520, SapurV1A.0463s0150, SapurV1A.0082s0400, SapurV1A.0130s0260, SapurV1A.0469s0010,
SapurV1A.0976s0160, SapurV1A.0015s0970, SapurV1A.1156s0130, SapurV1A.0058s0640, SapurV1A.1227s0010, SapurV1A.0696s0060, SapurV1A.0196s0330, SapurV1A.0690s0210, SapurV1A.0276s0120, SapurV1A.0067s0110, SapurV1A.0080s0310, SapurV1A.0017s0230, SapurV1A.1906s0020, SapurV1A.0560s0030, SapurV1A.0114s0160, SapurV1A.0010s0630, SapurV1A.0492s0110, SapurV1A.0088s0250, SapurV1A.0302s0120, SapurV1A.2658s0010, SapurV1A.0109s0020, SapurV1A.0903s0060, SapurV1A.0282s0020, SapurV1A.0136s0390, SapurV1A.0485s0090,
SapurV1A.1996s0020, SapurV1A.0361s0190, SapurV1A.0949s0070, SapurV1A.2774s0010, SapurV1A.0629s0240, SapurV1A.1719s0040, SapurV1A.2742s0030, SapurV1A.0400s0140, SapurV1A.0009s0700, SapurV1A.1109s0010, SapurV1A.0072s0130, SapurV1A.0220s0190, SapurV1A.0787s0110, SapurV1A.0375s0020, SapurV1A.0092s0140, SapurV1A.0163s0210, SapurV1A.0792s0010, SapurV1A.0263s0240, SapurV1A.0153s0150, SapurV1A.0200s0010, SapurV1A.0523s0090, SapurV1A.0435s0020, SapurV1A.0613s0140, SapurV1A.0751s0130, SapurV1A.0042s0690,
SapurV1A.2268s0010, SapurV1A.0051s0480, SapurV1A.0970s0030, SapurV1A.2168s0010, SapurV1A.0017s0320, SapurV1A.0880s0060, SapurV1A.0057s0480, SapurV1A.1251s0040, SapurV1A.1154s0040, SapurV1A.0746s0090, SapurV1A.0625s0030, SapurV1A.2426s0010, SapurV1A.0671s0080, SapurV1A.2066s0010, SapurV1A.0027s0390, SapurV1A.0102s0010, SapurV1A.2354s0020, SapurV1A.0059s0320, SapurV1A.0509s0080, SapurV1A.0458s0030, SapurV1A.0599s0010, SapurV1A.0149s0290, SapurV1A.2240s0010, SapurV1A.0829s0020, SapurV1A.0233s0250,
SapurV1A.0130s0360, SapurV1A.0009s0990, SapurV1A.0080s0030, SapurV1A.0288s0170, SapurV1A.0380s0030, SapurV1A.1073s0040, SapurV1A.0620s0070, SapurV1A.0019s1060, SapurV1A.2070s0010, SapurV1A.0869s0090, SapurV1A.0107s0200, SapurV1A.0126s0220, SapurV1A.0749s0110, SapurV1A.0021s0590, SapurV1A.0477s0150, SapurV1A.4388s0010, SapurV1A.1005s0060, SapurV1A.0065s0420, SapurV1A.0544s0250, SapurV1A.0054s0290, SapurV1A.0325s0240, SapurV1A.0170s0130, SapurV1A.0066s0300, SapurV1A.0003s0200, SapurV1A.0042s0650,
SapurV1A.0264s0480, SapurV1A.0345s0080, SapurV1A.0604s0260, SapurV1A.0032s0580, SapurV1A.2662s0030, SapurV1A.0116s0060, SapurV1A.0144s0090, SapurV1A.0167s0210, SapurV1A.0345s0290, SapurV1A.0573s0250, SapurV1A.0131s0230, SapurV1A.0096s0370, SapurV1A.0860s0150, SapurV1A.0296s0190, SapurV1A.0817s0070, SapurV1A.0224s0010, SapurV1A.2038s0010, SapurV1A.0104s0030, SapurV1A.0126s0190, SapurV1A.0186s0200, SapurV1A.0006s0310, SapurV1A.1573s0060, SapurV1A.0557s0090, SapurV1A.0671s0100, SapurV1A.1005s0070,
SapurV1A.2641s0010, SapurV1A.0001s1750, SapurV1A.0147s0030, SapurV1A.5331s0010, SapurV1A.4120s0010, SapurV1A.1030s0030, SapurV1A.1125s0040, SapurV1A.0133s0180, SapurV1A.0650s0080, SapurV1A.2838s0020, SapurV1A.0134s0180, SapurV1A.0308s0210, SapurV1A.0025s0810, SapurV1A.0216s0060, SapurV1A.1156s0170, SapurV1A.1466s0070, SapurV1A.0173s0290, SapurV1A.0514s0080, SapurV1A.1886s0030, SapurV1A.1961s0010, SapurV1A.0041s0190, SapurV1A.0872s0010, SapurV1A.4008s0010, SapurV1A.1357s0070, SapurV1A.0081s0720,
SapurV1A.0425s0120, SapurV1A.0074s0150, SapurV1A.0822s0080, SapurV1A.0024s0840, SapurV1A.0024s0010, SapurV1A.0277s0040, SapurV1A.0025s0570, SapurV1A.0266s0220, SapurV1A.1160s0100, SapurV1A.0017s0670, SapurV1A.0855s0100, SapurV1A.0725s0050, SapurV1A.0330s0190, SapurV1A.0037s0300, SapurV1A.2445s0010, SapurV1A.0470s0240, SapurV1A.0543s0210, SapurV1A.0226s0360, SapurV1A.0129s0300, SapurV1A.0029s0590, SapurV1A.1549s0040, SapurV1A.1342s0120, SapurV1A.1469s0030, SapurV1A.3117s0020, SapurV1A.0296s0060,
SapurV1A.6247s0010, SapurV1A.0010s0170, SapurV1A.0167s0130, SapurV1A.0160s0030, SapurV1A.0508s0200, SapurV1A.0252s0140, SapurV1A.0347s0240, SapurV1A.0465s0080, SapurV1A.0444s0280, SapurV1A.0474s0260, SapurV1A.0657s0060, SapurV1A.0471s0040, SapurV1A.1284s0070, SapurV1A.0476s0250, SapurV1A.1839s0040, SapurV1A.0094s0270, SapurV1A.0030s0090, SapurV1A.0768s0150, SapurV1A.0759s0090, SapurV1A.0640s0010, SapurV1A.0495s0010, SapurV1A.1680s0030
